Organism: Homo sapiens
Evidence: text mining, prediction, high-throughput screens or automatic expansion of pathway diagrams; not curated as such by hand

Text-mined or predicted regulation:
1. CDK2 (Cyclin-dependent kinase 2) acts on [this gene product] [NetworKIN; PMID 17570479]
2. GSK3B (Glycogen synthase kinase-3 beta) acts on [this gene product] [NetworKIN; PMID 17570479]
3. MAPK10 (Mitogen-activated protein kinase 10) acts on [this gene product] [NetworKIN; PMID 17570479]
4. MAPK9 (Mitogen-activated protein kinase 9) acts on [this gene product] [NetworKIN; PMID 17570479]
5. PRKCB (Protein kinase C beta type) acts on [this gene product] [NetworKIN; PMID 17570479]
6. Transcription factors without a cited paper, each regulates transcription of [this gene product]: CEBPA, E2F1, FOS, FOXA1, HNF4A [PAZAR, DoRothEA confidence D]; CEBPB, CTCF, MAX, MYC, RAD21, SMC3, TFAP2A, TFAP2C [ENCODE-distal]
7. Phosphorylation at Ser315 by CDK2 [KEA; PMID 17570479]; MAPK9 [KEA; PMID 17570479]; PRKCB [KEA; PMID 17570479]
8. Phosphorylation at Ser319 by CDK2 [KEA; PMID 17570479]; GSK3B [KEA; PMID 17570479]; MAPK10 [KEA; PMID 17570479]
9. Phosphorylation at Thr325 by PRKCB [KEA; PMID 17570479]

Target: PCYT1B
Identifier: Q9Y5K3
Protein name: Choline-phosphate cytidylyltransferase B